Translation factors in Tepidanaerobacter acetatoxydans Re1

Genome GCF_000213235.1 (Clostridia); 10 of 21 orthologous groups present.

- TufA, Translation elongation factor EF-Tu, a GTPase (COG0050): TEPRE1_RS00930 (WP_013777320.1, 401 aa)
- Pth, Peptidyl-tRNA hydrolase (COG0193; EC 3.1.1.29): TEPRE1_RS00465 (WP_013777229.1, 189 aa)
- PrfA, Protein chain release factor RF1 (COG0216): TEPRE1_RS10525 (WP_013779159.1, 356 aa)
- Efp, Translation elongation factor P (EF-P)/translation initiation factor 5A (eIF-5A) (COG0231): TEPRE1_RS07055 (WP_013778478.1, 185 aa)
- Tsf, Translation elongation factor EF-Ts (COG0264): TEPRE1_RS06265 (WP_013778324.1, 205 aa)
- InfC, Translation initiation factor IF-3 (COG0290): TEPRE1_RS03430 (WP_222927367.1, 170 aa)
- InfA, Translation initiation factor IF-1 (COG0361): TEPRE1_RS01055 (WP_280513002.1, 86 aa)
- FusA, Translation elongation factor EF-G, a GTPase (COG0480): TEPRE1_RS00925 (WP_013777319.1, 688 aa), TEPRE1_RS10900 (WP_013779226.1, 690 aa)
- InfB, Translation initiation factor IF-2, a GTPase (COG0532): TEPRE1_RS06340 (WP_013778339.1, 665 aa)
- PrfB, Protein chain release factor PrfB (COG1186): TEPRE1_RS04145 (WP_013777923.1, 365 aa)
Not found in this genome: SUI1 (COG0023), SUI2 (COG1093), GCD2 (COG1184), eRF1 (COG1503), GCD7 (COG1601), TIF6 (COG1976), EFB1 (COG2092), SelB (COG3276), PrfC (COG4108), TEF1 (COG5256), GCD11 (COG5257)
